Thiamine metabolism - Blastococcus brunescens
KEGG pathway bbrg00730
Organism: Blastococcus brunescens (Prokaryotes > Bacteria > Actinomycetota > Blastococcus)
Projected from a reference pathway through KEGG orthologs, so not all of it need apply to this organism.
Class: Metabolism > Metabolism of cofactors and vitamins

[Reactions]
- 4-Amino-2-methyl-5-(phosphooxymethyl)pyrimidine => 4-Amino-5-hydroxymethyl-2-methylpyrimidine diphosphate. ATP + 4-Amino-2-methyl-5-(phosphooxymethyl)pyrimidine <=> ADP + 4-Amino-5-hydroxymethyl-2-methylpyrimidine diphosphate (R04509, EC 2.7.4.7). Catalysed by hydroxymethylpyrimidine/phosphomethylpyrimidine kinase: U6N30_10220.
- Thiamin monophosphate => Thiamin diphosphate. ATP + Thiamin monophosphate <=> ADP + Thiamin diphosphate (R00617, EC 2.7.4.16). Catalysed by thiamine-monophosphate kinase: U6N30_21805.
- Thiamin monophosphate => Thiamine. Thiamin monophosphate + H2O <=> Thiamine + Orthophosphate (R02135, EC 3.1.3.100). Catalysed by ribosome biogenesis GTPase / thiamine phosphate phosphatase: rsgA (U6N30_23055).
- 4-Amino-5-hydroxymethyl-2-methylpyrimidine => 4-Amino-2-methyl-5-(phosphooxymethyl)pyrimidine. ATP + 4-Amino-5-hydroxymethyl-2-methylpyrimidine <=> ADP + 4-Amino-2-methyl-5-(phosphooxymethyl)pyrimidine (R03471, EC 2.7.1.49). Catalysed by hydroxymethylpyrimidine/phosphomethylpyrimidine kinase: U6N30_10220.
- Thiamin diphosphate => Thiamin monophosphate. Thiamin diphosphate + H2O <=> Thiamin monophosphate + Orthophosphate (R00615, EC 3.6.1.-). Catalysed by ribosome biogenesis GTPase / thiamine phosphate phosphatase: rsgA.
- Thiamin diphosphate => Thiamin triphosphate. Thiamin diphosphate + ADP <=> Thiamin triphosphate + AMP (R11319, EC 2.7.4.3). Catalysed by adenylate kinase: U6N30_25070.
- D-Glyceraldehyde 3-phosphate + Pyruvate => 1-Deoxy-D-xylulose 5-phosphate. Pyruvate + D-Glyceraldehyde 3-phosphate <=> 1-Deoxy-D-xylulose 5-phosphate + CO2 (R05636, EC 2.2.1.7). Catalysed by 1-deoxy-D-xylulose-5-phosphate synthase: dxs (U6N30_18145).
